A KEGG organism pathway
Organism: Methylorubrum extorquens DM4 (Prokaryotes > Bacteria > Alphaproteobacteria > Methylorubrum)
Projected from a reference pathway through KEGG orthologs, so not all of it need apply to this organism.

[Interactions and regulation (reference wiring, genes placed by orthology)]
  meaD activates Cob(II)alamin by binding.
  Cobamide coenzyme activates mcmB/mcmA.
  Cobamide coenzyme binds meaB.
  meaB binds mcmB/mcmA.

[Genes]
  meaD (METDI2206): cobalamin adenosyltransferase, methylmalonyl-CoA mutase cofactor biosynthesis protein [K00798; EC 2.5.1.17]
  meaB (METDI0171): methylmalonyl-CoA mutase accessory protein [K07588; EC 3.6.5.-]
  mcmB (METDI3170): methylmalonyl-CoA beta subunit [K01847; EC 5.4.99.2]
  mcmA (METDI5851): methylmalonyl-CoA mutase, alpha subunit [K01847; EC 5.4.99.2]
  metH (METDI2267): B12-dependent homocysteine-N5-methyltetrahydrofolate transmethylase [K00548; EC 2.1.1.13]

This pathway is Cobalamin transport and metabolism - Methylorubrum extorquens DM4.
KEGG pathway mdi04980
Class: Organismal Systems > Digestive system
